A KEGG organism pathway
Organism: Phyllobacterium sp. 628 (Prokaryotes > Bacteria > Alphaproteobacteria > Phyllobacterium)
The steps and any description are KEGG's general ones. This genome's genes are matched to them by orthology.

## Genes
- flgA (HB779_01325): flagellar basal body P-ring formation protein FlgA [K02386]
- flgB (HB779_01305): flagellar basal-body rod protein FlgB [K02387]
- flgC (HB779_01310): flagellar basal-body rod protein FlgC [K02388]
- flgD (HB779_01430): flagellar basal-body rod modification protein FlgD [K02389]
- flgF (HB779_01290): flagellar basal-body rod protein FlgF [K02391]
- flgG (HB779_01320): flagellar basal-body rod protein FlgG [K02392]
- flgH (HB779_01340): flagellar L-ring protein FlgH [K02393]
- flgK (HB779_01410): flagellar hook-associated protein 1 [K02396]
- HB779_01415: flagellar hook-associated family protein [K02397]
- flhA (HB779_01440): flagellar biosynthesis protein FlhA [K02400]
- flhB (HB779_01255): flagellar biosynthesis protein FlhB [K02401]
- HB779_01360: flagellin [K02406]
- fliF (HB779_01370): flagellar M-ring protein FliF [K02409]
- fliG (HB779_01260): flagellar motor switch protein FliG [K02410]
- fliI (HB779_01295): flagellar protein export ATPase FliI [K02412; EC 7.4.2.8]
- HB779_01345: flagellar basal body-associated FliL family protein [K02415]
- fliN (HB779_01265): flagellar motor switch protein FliN [K02417]
- fliP (HB779_01350): flagellar biosynthesis protein FliP [K02419]
- fliQ (HB779_01435): flagellar biosynthesis protein FliQ [K02420]
- fliR (HB779_00005): flagellar biosynthesis protein FliR [K02421]
- motA (HB779_01280): chemotaxis protein MotA [K02556]
- rpoD (HB779_18985): RNA polymerase primary sigma factor [K03086]
- rpoN (HB779_06395): RNA polymerase sigma-54 factor [K03092]

The pathway described above: Flagellar assembly - Phyllobacterium sp. 628
KEGG pathway phyl02040
Class: Cellular Processes > Cell motility
